Phosphatidylethanolamine biosynthesis in Ferrovibrio terrae

Class: Phospholipid metabolism. Proteins placed by automatic annotation (unreviewed entries).

Sub-pathway: phosphatidylethanolamine from CDP-diacylglycerol
Step 2 of 2: phosphatidylserine decarboxylase (EC 4.1.1.65). Genes: psd (FNB15_05500, A0A516GZ30)
  a 1,2-diacyl-sn-glycero-3-phospho-L-serine + H(+) = a 1,2-diacyl-sn-glycero-3-phosphoethanolamine + CO2 [RHEA:20828]
